Organism: Tenacibaculum singaporense. Proteins placed by automatic annotation (unreviewed entries).

Other members. Genes: fahA (D6T69_09695, A0A3Q8RNH9)

Pathway: L-phenylalanine degradation (amino-acid degradation) in Tenacibaculum singaporense.
